Organism: Yoonia sediminilitoris. Proteins placed by automatic annotation (unreviewed entries).

Sub-pathway: lipid IV(A) from (3R)-3-hydroxytetradecanoyl-[acyl-carrier-protein] and UDP-N-acetyl-alpha-D-glucosamine
Step 2 of 6: UDP-3-O-acyl-N-acetylglucosamine deacetylase (EC 3.5.1.108). Genes: lpxC (C8N45_101424, A0A2T6KQM6)
  a UDP-3-O-[(3R)-3-hydroxyacyl]-N-acetyl-alpha-D-glucosamine + H2O = a UDP-3-O-[(3R)-3-hydroxyacyl]-alpha-D-glucosamine + acetate [RHEA:67816]
Step 6 of 6: tetraacyldisaccharide 4'-kinase (EC 2.7.1.130). Genes: lpxK (C8N45_113106, A0A2T6K9W4)
  a lipid A disaccharide + ATP = a lipid IVA + ADP + H(+) [RHEA:67840]

Pathway: lipid IV(A) biosynthesis (glycolipid biosynthesis) in Yoonia sediminilitoris.
